A KEGG organism pathway
Organism: Streptococcus sanguinis (Prokaryotes > Bacteria > Bacilli > Streptococcus)
Projected from a reference pathway through KEGG orthologs, so not all of it need apply to this organism.

Interactions and regulation (reference wiring, genes placed by orthology):
dltD binds dltB.
dltC binds D-Alanine.

Genes:
SSA_0860: N-acetylmuramidase/lysin, putative [K01448; EC 3.5.1.28]
SSA_0257: N-acetylmuramidase/lysin, putative [K01448; EC 3.5.1.28]
htrA (SSA_2381): DegP protein, putative [K04771; EC 3.4.21.107]
ppiA (SSA_1629): Peptidyl-prolyl cis-trans isomerase, cyclophilin-type, putative [K03767; EC 5.2.1.8]
dltA (SSA_2334): D-alanine--D-alanyl carrier protein ligase, putative [K03367; EC 6.1.1.13]
dltB (SSA_2333): Integral membrane protein, putative [K03739]
dltC (SSA_2332): D-alanyl carrier protein, putative [K14188; EC 6.1.1.13]
dltD (SSA_2331): D-alanine transfer protein, putative [K03740]

The pathway described above: Cationic antimicrobial peptide (CAMP) resistance - Streptococcus sanguinis
KEGG pathway ssa01503
Class: Human Diseases > Drug resistance: antimicrobial
